L-alanine degradation via transaminase pathway in Tilletiaria anomala UBC 951

Class: Amino-acid degradation. Proteins placed by automatic annotation (unreviewed entries).

Other members. Genes: K437DRAFT_246582 (A0A066W5B8)
